One subsystem of Candida_intermedia (sint-GEM), a genome-scale metabolic model of Sungouiella intermedia: 327 reactions and 19 genes (part 1 of 3).

1. aldehyde dehydrogenase (2-methylbutanol, NADP), EC 1.1.1.-, 1.1.1.2
   2-methylbutanal + H+ + NADPH => 2-methylbutanol + NADP(+)  (cytoplasm)
   Genes: YOR120W or YCR105W or YCR105W or YOR120W or YOR120W
   Evidence: PMID 12210903, 12423374
   MetaNetX MNXR95717

2. aldehyde dehydrogenase (acetaldehyde, NADP), EC 1.2.1.4
   acetaldehyde + H2O + NADP(+) => acetate + 2 H+ + NADPH  (cytoplasm)
   Genes: YER073W
   Evidence: PMID 15256563
   KEGG R00711; MetaNetX MNXR95750

3. aldehyde dehydrogenase (indole-3-acetaldehyde, NADP), EC 1.2.1.4
   H2O + indol-3-ylacetaldehyde + NADP(+) => 2 H+ + indole-3-acetate + NADPH  (cytoplasm)
   Genes: YER073W
   MetaNetX MNXR95746

4. glycerol dehydrogenase (NADP-dependent), EC 1.1.1.156
   glycerol + NADP(+) => glycerone + H+ + NADPH  (cytoplasm)
   Genes: YOR120W or YOR120W or YOR120W
   Evidence: PMID 11113971
   MetaNetX MNXR100327

5. dihydroxyacetone kinase, EC 2.7.1.28, 2.7.1.29
   ATP + glycerone => ADP + dihydroxyacetone phosphate + H+  (cytoplasm)
   Genes: YFL053W
   KEGG R01011; MetaNetX MNXR97361

6. aldehyde dehydrogenase (2-phenylethanol, NADP), EC 1.1.1.2
   H+ + NADPH + phenylacetaldehyde => 2-phenylethanol + NADP(+)  (cytoplasm)
   Genes: YCR105W or YCR105W
   Evidence: PMID 11742541, 12423374
   MetaNetX MNXR95723

7. aldehyde dehydrogenase (acetylaldehyde, NAD), EC 1.2.1.5
   acetaldehyde + H2O + NAD => acetate + 2 H+ + NADH  (mitochondrion)
   Genes: YER073W
   Evidence: PMID 15256563
   KEGG R00710; MetaNetX MNXR95749

8. aldehyde dehydrogenase (acetylaldehyde, NADP), EC 1.2.1.5
   acetaldehyde + H2O + NADP(+) => acetate + 2 H+ + NADPH  (mitochondrion)
   Genes: YER073W
   Evidence: PMID 15256563
   KEGG R00711; MetaNetX MNXR95750

9. aldehyde dehydrogenase (indole-3-acetaldehyde, NAD), EC 1.2.1.5
   H2O + indol-3-ylacetaldehyde + NAD => 2 H+ + indole-3-acetate + NADH  (mitochondrion)
   Genes: YER073W
   KEGG R02678; MetaNetX MNXR95744

10. aldehyde dehydrogenase (indole-3-acetaldehyde, NADP), EC 1.2.1.5
   H2O + indol-3-ylacetaldehyde + NADP(+) => 2 H+ + indole-3-acetate + NADPH  (mitochondrion)
   Genes: YER073W
   Evidence: PMID 9675847
   MetaNetX MNXR95746

11. aldehyde dehydrogenase (isoamyl alcohol, NADP), EC 1.1.1.2
   3-methylbutanal + H+ + NADPH => isoamylol + NADP(+)  (cytoplasm)
   Genes: YCR105W or YCR105W
   Evidence: PMID 11742541, 12423374
   KEGG R05686; MetaNetX MNXR95721

12. aldehyde dehydrogenase (isobutyl alcohol, NADP), EC 1.1.1.2
   H+ + isobutyraldehyde + NADPH => isobutanol + NADP(+)  (cytoplasm)
   Genes: YCR105W or YCR105W
   Evidence: PMID 11742541, 12423374
   MetaNetX MNXR95719

13. Aminobutyraldehyde dehydrogenase, EC 1.2.1.5
   4-aminobutanal + H2O + NAD => gamma-aminobutyrate + 2 H+ + NADH  (mitochondrion)
   Genes: YER073W
   KEGG R02549; MetaNetX MNXR95191

14. glycerol-3-phosphate acyltransferase (16:0), ER membrane, EC 2.3.1.15, 2.3.1.42
   palmitoyl-CoA + glycerol 3-phosphate => coenzyme A + 1-acyl-sn-glycerol 3-phosphate (16:0)  (endoplasmic reticulum membrane)
   Genes: YBL011W or YBL011W
   Evidence: PMID 22345606

15. 1-acyl-sn-glycerol-3-phosphate acyltransferase (1-16:0, 2-18:1), ER membrane, EC 2.3.1.23, 2.3.1.51
   oleoyl-CoA + 1-acyl-sn-glycerol 3-phosphate (16:0) => coenzyme A + phosphatidate (1-16:0, 2-18:1)  (endoplasmic reticulum membrane)
   Genes: YDL052C
   Evidence: PMID 22345606

16. PA phosphatase (1-16:0, 2-18:1), ER membrane, EC 3.1.3.4
   H2O + phosphatidate (1-16:0, 2-18:1) => phosphate + diglyceride (1-16:0, 2-18:1)  (endoplasmic reticulum membrane)
   Genes: YMR165C
   Evidence: PMID 22345606

17. diacylglycerol acyltransferase (1-16:0, 2-18:1, 3-16:0), ER membrane, EC 2.3.1.20, 2.3.1.22, 2.3.1.26
   palmitoyl-CoA + diglyceride (1-16:0, 2-18:1) => coenzyme A + triglyceride (1-16:0, 2-18:1, 3-16:0)  (endoplasmic reticulum membrane)
   Genes: YNR019W or YOR245C
   Evidence: PMID 22345606

18. diacylglycerol acyltransferase (1-16:0, 2-18:1, 3-16:1), ER membrane, EC 2.3.1.20, 2.3.1.22, 2.3.1.26
   palmitoleoyl-CoA(4-) + diglyceride (1-16:0, 2-18:1) => coenzyme A + triglyceride (1-16:0, 2-18:1, 3-16:1)  (endoplasmic reticulum membrane)
   Genes: YNR019W or YOR245C
   Evidence: PMID 22345606

19. PE (1-16:0, 2-16:1) diacylglycerol (1-16:0, 2-18:1) acyltransferase, ER membrane, EC 2.3.1.158
   diglyceride (1-16:0, 2-18:1) + phosphatidylethanolamine (1-16:0, 2-16:1) <=> triglyceride (1-16:0, 2-18:1, 3-16:1) + 1-acylglycerophosphoethanolamine (16:0)  (endoplasmic reticulum membrane)
   Genes: YNR008W
   Evidence: PMID 22345606

20. PE (1-16:1, 2-16:1) diacylglycerol (1-16:0, 2-18:1) acyltransferase, ER membrane, EC 2.3.1.158
   diglyceride (1-16:0, 2-18:1) + phosphatidylethanolamine (1-16:1, 2-16:1) <=> triglyceride (1-16:0, 2-18:1, 3-16:1) + 1-acylglycerophosphoethanolamine (16:1)  (endoplasmic reticulum membrane)
   Genes: YNR008W
   Evidence: PMID 22345606

21. PE (1-18:0, 2-16:1) diacylglycerol (1-16:0, 2-18:1) acyltransferase, ER membrane, EC 2.3.1.158
   diglyceride (1-16:0, 2-18:1) + phosphatidylethanolamine (1-18:0, 2-16:1) <=> triglyceride (1-16:0, 2-18:1, 3-16:1) + 1-acylglycerophosphoethanolamine (18:0)  (endoplasmic reticulum membrane)
   Genes: YNR008W
   Evidence: PMID 22345606

22. PE (1-18:1, 2-16:1) diacylglycerol (1-16:0, 2-18:1) acyltransferase, ER membrane, EC 2.3.1.158
   diglyceride (1-16:0, 2-18:1) + phosphatidylethanolamine (1-18:1, 2-16:1) <=> triglyceride (1-16:0, 2-18:1, 3-16:1) + 1-acylglycerophosphoethanolamine (18:1)  (endoplasmic reticulum membrane)
   Genes: YNR008W
   Evidence: PMID 22345606

23. PC (1-16:0, 2-16:1) diacylglycerol (1-16:0, 2-18:1) acyltransferase, ER membrane, EC 2.3.1.158
   diglyceride (1-16:0, 2-18:1) + phosphatidylcholine (1-16:0, 2-16:1) <=> triglyceride (1-16:0, 2-18:1, 3-16:1) + 1-acylglycerophosphocholine (16:0)  (endoplasmic reticulum membrane)
   Genes: YNR008W
   Evidence: PMID 22345606

24. PC (1-16:1, 2-16:1) diacylglycerol (1-16:0, 2-18:1) acyltransferase, ER membrane, EC 2.3.1.158
   diglyceride (1-16:0, 2-18:1) + phosphatidylcholine (1-16:1, 2-16:1) <=> triglyceride (1-16:0, 2-18:1, 3-16:1) + 1-acylglycerophosphocholine (16:1)  (endoplasmic reticulum membrane)
   Genes: YNR008W
   Evidence: PMID 22345606

25. PC (1-18:0, 2-16:1) diacylglycerol (1-16:0, 2-18:1) acyltransferase, ER membrane, EC 2.3.1.158
   diglyceride (1-16:0, 2-18:1) + phosphatidylcholine (1-18:0, 2-16:1) <=> triglyceride (1-16:0, 2-18:1, 3-16:1) + 1-acylglycerophosphocholine (18:0)  (endoplasmic reticulum membrane)
   Genes: YNR008W
   Evidence: PMID 22345606

26. PC (1-18:1, 2-16:1) diacylglycerol (1-16:0, 2-18:1) acyltransferase, ER membrane, EC 2.3.1.158
   diglyceride (1-16:0, 2-18:1) + phosphatidylcholine (1-18:1, 2-16:1) <=> triglyceride (1-16:0, 2-18:1, 3-16:1) + 1-acylglycerophosphocholine (18:1)  (endoplasmic reticulum membrane)
   Genes: YNR008W
   Evidence: PMID 22345606

27. PC (1-18:1, 2-16:1) diacylglycerol (1-16:0, 2-16:1) acyltransferase, ER membrane, EC 2.3.1.158
   diglyceride (1-16:0, 2-16:1) + phosphatidylcholine (1-18:1, 2-16:1) <=> triglyceride (1-16:0, 2-16:1, 3-16:1) + 1-acylglycerophosphocholine (18:1)  (endoplasmic reticulum membrane)
   Genes: YNR008W
   Evidence: PMID 22345606

28. PE (1-16:0, 2-16:1) diacylglycerol (1-16:0, 2-16:1) acyltransferase, ER membrane, EC 2.3.1.158
   diglyceride (1-16:0, 2-16:1) + phosphatidylethanolamine (1-16:0, 2-16:1) <=> triglyceride (1-16:0, 2-16:1, 3-16:1) + 1-acylglycerophosphoethanolamine (16:0)  (endoplasmic reticulum membrane)
   Genes: YNR008W
   Evidence: PMID 22345606

29. PE (1-16:1, 2-16:1) diacylglycerol (1-16:0, 2-16:1) acyltransferase, ER membrane, EC 2.3.1.158
   diglyceride (1-16:0, 2-16:1) + phosphatidylethanolamine (1-16:1, 2-16:1) <=> triglyceride (1-16:0, 2-16:1, 3-16:1) + 1-acylglycerophosphoethanolamine (16:1)  (endoplasmic reticulum membrane)
   Genes: YNR008W
   Evidence: PMID 22345606

30. PE (1-18:0, 2-16:1) diacylglycerol (1-16:0, 2-16:1) acyltransferase, ER membrane, EC 2.3.1.158
   diglyceride (1-16:0, 2-16:1) + phosphatidylethanolamine (1-18:0, 2-16:1) <=> triglyceride (1-16:0, 2-16:1, 3-16:1) + 1-acylglycerophosphoethanolamine (18:0)  (endoplasmic reticulum membrane)
   Genes: YNR008W
   Evidence: PMID 22345606

31. PE (1-18:1, 2-16:1) diacylglycerol (1-16:0, 2-16:1) acyltransferase, ER membrane, EC 2.3.1.158
   diglyceride (1-16:0, 2-16:1) + phosphatidylethanolamine (1-18:1, 2-16:1) <=> triglyceride (1-16:0, 2-16:1, 3-16:1) + 1-acylglycerophosphoethanolamine (18:1)  (endoplasmic reticulum membrane)
   Genes: YNR008W
   Evidence: PMID 22345606

32. PC (1-16:0, 2-16:1) diacylglycerol (1-16:0, 2-16:1) acyltransferase, ER membrane, EC 2.3.1.158
   diglyceride (1-16:0, 2-16:1) + phosphatidylcholine (1-16:0, 2-16:1) <=> triglyceride (1-16:0, 2-16:1, 3-16:1) + 1-acylglycerophosphocholine (16:0)  (endoplasmic reticulum membrane)
   Genes: YNR008W
   Evidence: PMID 22345606

33. PC (1-16:1, 2-16:1) diacylglycerol (1-16:0, 2-16:1) acyltransferase, ER membrane, EC 2.3.1.158
   diglyceride (1-16:0, 2-16:1) + phosphatidylcholine (1-16:1, 2-16:1) <=> triglyceride (1-16:0, 2-16:1, 3-16:1) + 1-acylglycerophosphocholine (16:1)  (endoplasmic reticulum membrane)
   Genes: YNR008W
   Evidence: PMID 22345606

34. PC (1-18:0, 2-16:1) diacylglycerol (1-16:0, 2-16:1) acyltransferase, ER membrane, EC 2.3.1.158
   diglyceride (1-16:0, 2-16:1) + phosphatidylcholine (1-18:0, 2-16:1) <=> triglyceride (1-16:0, 2-16:1, 3-16:1) + 1-acylglycerophosphocholine (18:0)  (endoplasmic reticulum membrane)
   Genes: YNR008W
   Evidence: PMID 22345606

35. PC (1-18:0, 2-18:1) diacylglycerol (1-16:0, 2-16:1) acyltransferase, ER membrane, EC 2.3.1.158
   diglyceride (1-16:0, 2-16:1) + phosphatidylcholine (1-18:0, 2-18:1) <=> triglyceride (1-16:0, 2-16:1, 3-18:1) + 1-acylglycerophosphocholine (18:0)  (endoplasmic reticulum membrane)
   Genes: YNR008W
   Evidence: PMID 22345606

36. PE (1-16:0, 2-18:1) diacylglycerol (1-16:0, 2-16:1) acyltransferase, ER membrane, EC 2.3.1.158
   diglyceride (1-16:0, 2-16:1) + phosphatidylethanolamine (1-16:0, 2-18:1) <=> triglyceride (1-16:0, 2-16:1, 3-18:1) + 1-acylglycerophosphoethanolamine (16:0)  (endoplasmic reticulum membrane)
   Genes: YNR008W
   Evidence: PMID 22345606

37. PE (1-16:1, 2-18:1) diacylglycerol (1-16:0, 2-16:1) acyltransferase, ER membrane, EC 2.3.1.158
   diglyceride (1-16:0, 2-16:1) + phosphatidylethanolamine (1-16:1, 2-18:1) <=> triglyceride (1-16:0, 2-16:1, 3-18:1) + 1-acylglycerophosphoethanolamine (16:1)  (endoplasmic reticulum membrane)
   Genes: YNR008W
   Evidence: PMID 22345606

38. PE (1-18:0, 2-18:1) diacylglycerol (1-16:0, 2-16:1) acyltransferase, ER membrane, EC 2.3.1.158
   diglyceride (1-16:0, 2-16:1) + phosphatidylethanolamine (1-18:0, 2-18:1) <=> triglyceride (1-16:0, 2-16:1, 3-18:1) + 1-acylglycerophosphoethanolamine (18:0)  (endoplasmic reticulum membrane)
   Genes: YNR008W
   Evidence: PMID 22345606

39. PE (1-18:1, 2-18:1) diacylglycerol (1-16:0, 2-16:1) acyltransferase, ER membrane, EC 2.3.1.158
   diglyceride (1-16:0, 2-16:1) + phosphatidylethanolamine (1-18:1, 2-18:1) <=> triglyceride (1-16:0, 2-16:1, 3-18:1) + 1-acylglycerophosphoethanolamine (18:1)  (endoplasmic reticulum membrane)
   Genes: YNR008W
   Evidence: PMID 22345606

40. PC (1-16:0, 2-18:1) diacylglycerol (1-16:0, 2-16:1) acyltransferase, ER membrane, EC 2.3.1.158
   diglyceride (1-16:0, 2-16:1) + phosphatidylcholine (1-16:0, 2-18:1) <=> triglyceride (1-16:0, 2-16:1, 3-18:1) + 1-acylglycerophosphocholine (16:0)  (endoplasmic reticulum membrane)
   Genes: YNR008W
   Evidence: PMID 22345606

41. PC (1-16:1, 2-18:1) diacylglycerol (1-16:0, 2-16:1) acyltransferase, ER membrane, EC 2.3.1.158
   diglyceride (1-16:0, 2-16:1) + phosphatidylcholine (1-16:1, 2-18:1) <=> triglyceride (1-16:0, 2-16:1, 3-18:1) + 1-acylglycerophosphocholine (16:1)  (endoplasmic reticulum membrane)
   Genes: YNR008W
   Evidence: PMID 22345606

42. PC (1-18:1, 2-18:1) diacylglycerol (1-16:0, 2-16:1) acyltransferase, ER membrane, EC 2.3.1.158
   diglyceride (1-16:0, 2-16:1) + phosphatidylcholine (1-18:1, 2-18:1) <=> triglyceride (1-16:0, 2-16:1, 3-18:1) + 1-acylglycerophosphocholine (18:1)  (endoplasmic reticulum membrane)
   Genes: YNR008W
   Evidence: PMID 22345606

43. PC (1-18:1, 2-16:1) diacylglycerol (1-16:1, 2-16:1) acyltransferase, ER membrane, EC 2.3.1.158
   diglyceride (1-16:1, 2-16:1) + phosphatidylcholine (1-18:1, 2-16:1) <=> triglyceride (1-16:1, 2-16:1, 3-16:1) + 1-acylglycerophosphocholine (18:1)  (endoplasmic reticulum membrane)
   Genes: YNR008W
   Evidence: PMID 22345606

44. PE (1-16:0, 2-16:1) diacylglycerol (1-16:1, 2-16:1) acyltransferase, ER membrane, EC 2.3.1.158
   diglyceride (1-16:1, 2-16:1) + phosphatidylethanolamine (1-16:0, 2-16:1) <=> triglyceride (1-16:1, 2-16:1, 3-16:1) + 1-acylglycerophosphoethanolamine (16:0)  (endoplasmic reticulum membrane)
   Genes: YNR008W
   Evidence: PMID 22345606

45. PE (1-16:1, 2-16:1) diacylglycerol (1-16:1, 2-16:1) acyltransferase, ER membrane, EC 2.3.1.158
   diglyceride (1-16:1, 2-16:1) + phosphatidylethanolamine (1-16:1, 2-16:1) <=> triglyceride (1-16:1, 2-16:1, 3-16:1) + 1-acylglycerophosphoethanolamine (16:1)  (endoplasmic reticulum membrane)
   Genes: YNR008W
   Evidence: PMID 22345606

46. PE (1-18:0, 2-16:1) diacylglycerol (1-16:1, 2-16:1) acyltransferase, ER membrane, EC 2.3.1.158
   diglyceride (1-16:1, 2-16:1) + phosphatidylethanolamine (1-18:0, 2-16:1) <=> triglyceride (1-16:1, 2-16:1, 3-16:1) + 1-acylglycerophosphoethanolamine (18:0)  (endoplasmic reticulum membrane)
   Genes: YNR008W
   Evidence: PMID 22345606

47. PE (1-18:1, 2-16:1) diacylglycerol (1-16:1, 2-16:1) acyltransferase, ER membrane, EC 2.3.1.158
   diglyceride (1-16:1, 2-16:1) + phosphatidylethanolamine (1-18:1, 2-16:1) <=> triglyceride (1-16:1, 2-16:1, 3-16:1) + 1-acylglycerophosphoethanolamine (18:1)  (endoplasmic reticulum membrane)
   Genes: YNR008W
   Evidence: PMID 22345606

48. PC (1-16:0, 2-16:1) diacylglycerol (1-16:1, 2-16:1) acyltransferase, ER membrane, EC 2.3.1.158
   diglyceride (1-16:1, 2-16:1) + phosphatidylcholine (1-16:0, 2-16:1) <=> triglyceride (1-16:1, 2-16:1, 3-16:1) + 1-acylglycerophosphocholine (16:0)  (endoplasmic reticulum membrane)
   Genes: YNR008W
   Evidence: PMID 22345606

49. PC (1-16:1, 2-16:1) diacylglycerol (1-16:1, 2-16:1) acyltransferase, ER membrane, EC 2.3.1.158
   diglyceride (1-16:1, 2-16:1) + phosphatidylcholine (1-16:1, 2-16:1) <=> triglyceride (1-16:1, 2-16:1, 3-16:1) + 1-acylglycerophosphocholine (16:1)  (endoplasmic reticulum membrane)
   Genes: YNR008W
   Evidence: PMID 22345606

50. PC (1-18:0, 2-16:1) diacylglycerol (1-16:1, 2-16:1) acyltransferase, ER membrane, EC 2.3.1.158
   diglyceride (1-16:1, 2-16:1) + phosphatidylcholine (1-18:0, 2-16:1) <=> triglyceride (1-16:1, 2-16:1, 3-16:1) + 1-acylglycerophosphocholine (18:0)  (endoplasmic reticulum membrane)
   Genes: YNR008W
   Evidence: PMID 22345606

51. PC (1-18:0, 2-18:1) diacylglycerol (1-16:1, 2-16:1) acyltransferase, ER membrane, EC 2.3.1.158
   diglyceride (1-16:1, 2-16:1) + phosphatidylcholine (1-18:0, 2-18:1) <=> triglyceride (1-16:1, 2-16:1, 3-18:1) + 1-acylglycerophosphocholine (18:0)  (endoplasmic reticulum membrane)
   Genes: YNR008W
   Evidence: PMID 22345606

52. PE (1-16:0, 2-18:1) diacylglycerol (1-16:1, 2-16:1) acyltransferase, ER membrane, EC 2.3.1.158
   diglyceride (1-16:1, 2-16:1) + phosphatidylethanolamine (1-16:0, 2-18:1) <=> triglyceride (1-16:1, 2-16:1, 3-18:1) + 1-acylglycerophosphoethanolamine (16:0)  (endoplasmic reticulum membrane)
   Genes: YNR008W
   Evidence: PMID 22345606

53. PE (1-16:1, 2-18:1) diacylglycerol (1-16:1, 2-16:1) acyltransferase, ER membrane, EC 2.3.1.158
   diglyceride (1-16:1, 2-16:1) + phosphatidylethanolamine (1-16:1, 2-18:1) <=> triglyceride (1-16:1, 2-16:1, 3-18:1) + 1-acylglycerophosphoethanolamine (16:1)  (endoplasmic reticulum membrane)
   Genes: YNR008W
   Evidence: PMID 22345606

54. PE (1-18:0, 2-18:1) diacylglycerol (1-16:1, 2-16:1) acyltransferase, ER membrane, EC 2.3.1.158
   diglyceride (1-16:1, 2-16:1) + phosphatidylethanolamine (1-18:0, 2-18:1) <=> triglyceride (1-16:1, 2-16:1, 3-18:1) + 1-acylglycerophosphoethanolamine (18:0)  (endoplasmic reticulum membrane)
   Genes: YNR008W
   Evidence: PMID 22345606

55. PE (1-18:1, 2-18:1) diacylglycerol (1-16:1, 2-16:1) acyltransferase, ER membrane, EC 2.3.1.158
   diglyceride (1-16:1, 2-16:1) + phosphatidylethanolamine (1-18:1, 2-18:1) <=> triglyceride (1-16:1, 2-16:1, 3-18:1) + 1-acylglycerophosphoethanolamine (18:1)  (endoplasmic reticulum membrane)
   Genes: YNR008W
   Evidence: PMID 22345606

56. PC (1-16:0, 2-18:1) diacylglycerol (1-16:1, 2-16:1) acyltransferase, ER membrane, EC 2.3.1.158
   diglyceride (1-16:1, 2-16:1) + phosphatidylcholine (1-16:0, 2-18:1) <=> triglyceride (1-16:1, 2-16:1, 3-18:1) + 1-acylglycerophosphocholine (16:0)  (endoplasmic reticulum membrane)
   Genes: YNR008W
   Evidence: PMID 22345606

57. PC (1-16:1, 2-18:1) diacylglycerol (1-16:1, 2-16:1) acyltransferase, ER membrane, EC 2.3.1.158
   diglyceride (1-16:1, 2-16:1) + phosphatidylcholine (1-16:1, 2-18:1) <=> triglyceride (1-16:1, 2-16:1, 3-18:1) + 1-acylglycerophosphocholine (16:1)  (endoplasmic reticulum membrane)
   Genes: YNR008W
   Evidence: PMID 22345606

58. PC (1-18:1, 2-18:1) diacylglycerol (1-16:1, 2-16:1) acyltransferase, ER membrane, EC 2.3.1.158
   diglyceride (1-16:1, 2-16:1) + phosphatidylcholine (1-18:1, 2-18:1) <=> triglyceride (1-16:1, 2-16:1, 3-18:1) + 1-acylglycerophosphocholine (18:1)  (endoplasmic reticulum membrane)
   Genes: YNR008W
   Evidence: PMID 22345606

59. PC (1-18:1, 2-16:1) diacylglycerol (1-18:0, 2-16:1) acyltransferase, ER membrane, EC 2.3.1.158
   diglyceride (1-18:0, 2-16:1) + phosphatidylcholine (1-18:1, 2-16:1) <=> triglyceride (1-18:0, 2-16:1, 3-16:1) + 1-acylglycerophosphocholine (18:1)  (endoplasmic reticulum membrane)
   Genes: YNR008W
   Evidence: PMID 22345606

60. PE (1-16:0, 2-16:1) diacylglycerol (1-18:0, 2-16:1) acyltransferase, ER membrane, EC 2.3.1.158
   diglyceride (1-18:0, 2-16:1) + phosphatidylethanolamine (1-16:0, 2-16:1) <=> triglyceride (1-18:0, 2-16:1, 3-16:1) + 1-acylglycerophosphoethanolamine (16:0)  (endoplasmic reticulum membrane)
   Genes: YNR008W
   Evidence: PMID 22345606

61. PE (1-16:1, 2-16:1) diacylglycerol (1-18:0, 2-16:1) acyltransferase, ER membrane, EC 2.3.1.158
   diglyceride (1-18:0, 2-16:1) + phosphatidylethanolamine (1-16:1, 2-16:1) <=> triglyceride (1-18:0, 2-16:1, 3-16:1) + 1-acylglycerophosphoethanolamine (16:1)  (endoplasmic reticulum membrane)
   Genes: YNR008W
   Evidence: PMID 22345606

62. PE (1-18:0, 2-16:1) diacylglycerol (1-18:0, 2-16:1) acyltransferase, ER membrane, EC 2.3.1.158
   diglyceride (1-18:0, 2-16:1) + phosphatidylethanolamine (1-18:0, 2-16:1) <=> triglyceride (1-18:0, 2-16:1, 3-16:1) + 1-acylglycerophosphoethanolamine (18:0)  (endoplasmic reticulum membrane)
   Genes: YNR008W
   Evidence: PMID 22345606

63. PE (1-18:1, 2-16:1) diacylglycerol (1-18:0, 2-16:1) acyltransferase, ER membrane, EC 2.3.1.158
   diglyceride (1-18:0, 2-16:1) + phosphatidylethanolamine (1-18:1, 2-16:1) <=> triglyceride (1-18:0, 2-16:1, 3-16:1) + 1-acylglycerophosphoethanolamine (18:1)  (endoplasmic reticulum membrane)
   Genes: YNR008W
   Evidence: PMID 22345606

64. PC (1-16:0, 2-16:1) diacylglycerol (1-18:0, 2-16:1) acyltransferase, ER membrane, EC 2.3.1.158
   diglyceride (1-18:0, 2-16:1) + phosphatidylcholine (1-16:0, 2-16:1) <=> triglyceride (1-18:0, 2-16:1, 3-16:1) + 1-acylglycerophosphocholine (16:0)  (endoplasmic reticulum membrane)
   Genes: YNR008W
   Evidence: PMID 22345606

65. PC (1-16:1, 2-16:1) diacylglycerol (1-18:0, 2-16:1) acyltransferase, ER membrane, EC 2.3.1.158
   diglyceride (1-18:0, 2-16:1) + phosphatidylcholine (1-16:1, 2-16:1) <=> triglyceride (1-18:0, 2-16:1, 3-16:1) + 1-acylglycerophosphocholine (16:1)  (endoplasmic reticulum membrane)
   Genes: YNR008W
   Evidence: PMID 22345606

66. PC (1-18:0, 2-16:1) diacylglycerol (1-18:0, 2-16:1) acyltransferase, ER membrane, EC 2.3.1.158
   diglyceride (1-18:0, 2-16:1) + phosphatidylcholine (1-18:0, 2-16:1) <=> triglyceride (1-18:0, 2-16:1, 3-16:1) + 1-acylglycerophosphocholine (18:0)  (endoplasmic reticulum membrane)
   Genes: YNR008W
   Evidence: PMID 22345606

67. PC (1-18:0, 2-18:1) diacylglycerol (1-18:0, 2-16:1) acyltransferase, ER membrane, EC 2.3.1.158
   diglyceride (1-18:0, 2-16:1) + phosphatidylcholine (1-18:0, 2-18:1) <=> triglyceride (1-18:0, 2-16:1, 3-18:1) + 1-acylglycerophosphocholine (18:0)  (endoplasmic reticulum membrane)
   Genes: YNR008W
   Evidence: PMID 22345606

68. PE (1-16:0, 2-18:1) diacylglycerol (1-18:0, 2-16:1) acyltransferase, ER membrane, EC 2.3.1.158
   diglyceride (1-18:0, 2-16:1) + phosphatidylethanolamine (1-16:0, 2-18:1) <=> triglyceride (1-18:0, 2-16:1, 3-18:1) + 1-acylglycerophosphoethanolamine (16:0)  (endoplasmic reticulum membrane)
   Genes: YNR008W
   Evidence: PMID 22345606

69. PE (1-16:1, 2-18:1) diacylglycerol (1-18:0, 2-16:1) acyltransferase, ER membrane, EC 2.3.1.158
   diglyceride (1-18:0, 2-16:1) + phosphatidylethanolamine (1-16:1, 2-18:1) <=> triglyceride (1-18:0, 2-16:1, 3-18:1) + 1-acylglycerophosphoethanolamine (16:1)  (endoplasmic reticulum membrane)
   Genes: YNR008W
   Evidence: PMID 22345606

70. PE (1-18:0, 2-18:1) diacylglycerol (1-18:0, 2-16:1) acyltransferase, ER membrane, EC 2.3.1.158
   diglyceride (1-18:0, 2-16:1) + phosphatidylethanolamine (1-18:0, 2-18:1) <=> triglyceride (1-18:0, 2-16:1, 3-18:1) + 1-acylglycerophosphoethanolamine (18:0)  (endoplasmic reticulum membrane)
   Genes: YNR008W
   Evidence: PMID 22345606

71. PE (1-18:1, 2-18:1) diacylglycerol (1-18:0, 2-16:1) acyltransferase, ER membrane, EC 2.3.1.158
   diglyceride (1-18:0, 2-16:1) + phosphatidylethanolamine (1-18:1, 2-18:1) <=> triglyceride (1-18:0, 2-16:1, 3-18:1) + 1-acylglycerophosphoethanolamine (18:1)  (endoplasmic reticulum membrane)
   Genes: YNR008W
   Evidence: PMID 22345606

72. PC (1-16:0, 2-18:1) diacylglycerol (1-18:0, 2-16:1) acyltransferase, ER membrane, EC 2.3.1.158
   diglyceride (1-18:0, 2-16:1) + phosphatidylcholine (1-16:0, 2-18:1) <=> triglyceride (1-18:0, 2-16:1, 3-18:1) + 1-acylglycerophosphocholine (16:0)  (endoplasmic reticulum membrane)
   Genes: YNR008W
   Evidence: PMID 22345606

73. PC (1-16:1, 2-18:1) diacylglycerol (1-18:0, 2-16:1) acyltransferase, ER membrane, EC 2.3.1.158
   diglyceride (1-18:0, 2-16:1) + phosphatidylcholine (1-16:1, 2-18:1) <=> triglyceride (1-18:0, 2-16:1, 3-18:1) + 1-acylglycerophosphocholine (16:1)  (endoplasmic reticulum membrane)
   Genes: YNR008W
   Evidence: PMID 22345606

74. PC (1-18:1, 2-18:1) diacylglycerol (1-18:0, 2-16:1) acyltransferase, ER membrane, EC 2.3.1.158
   diglyceride (1-18:0, 2-16:1) + phosphatidylcholine (1-18:1, 2-18:1) <=> triglyceride (1-18:0, 2-16:1, 3-18:1) + 1-acylglycerophosphocholine (18:1)  (endoplasmic reticulum membrane)
   Genes: YNR008W
   Evidence: PMID 22345606

75. PC (1-18:1, 2-16:1) diacylglycerol (1-18:1, 2-16:1) acyltransferase, ER membrane, EC 2.3.1.158
   diglyceride (1-18:1, 2-16:1) + phosphatidylcholine (1-18:1, 2-16:1) <=> triglyceride (1-18:1, 2-16:1, 3-16:1) + 1-acylglycerophosphocholine (18:1)  (endoplasmic reticulum membrane)
   Genes: YNR008W
   Evidence: PMID 22345606

76. PE (1-16:0, 2-16:1) diacylglycerol (1-18:1, 2-16:1) acyltransferase, ER membrane, EC 2.3.1.158
   diglyceride (1-18:1, 2-16:1) + phosphatidylethanolamine (1-16:0, 2-16:1) <=> triglyceride (1-18:1, 2-16:1, 3-16:1) + 1-acylglycerophosphoethanolamine (16:0)  (endoplasmic reticulum membrane)
   Genes: YNR008W
   Evidence: PMID 22345606

77. PE (1-16:1, 2-16:1) diacylglycerol (1-18:1, 2-16:1) acyltransferase, ER membrane, EC 2.3.1.158
   diglyceride (1-18:1, 2-16:1) + phosphatidylethanolamine (1-16:1, 2-16:1) <=> triglyceride (1-18:1, 2-16:1, 3-16:1) + 1-acylglycerophosphoethanolamine (16:1)  (endoplasmic reticulum membrane)
   Genes: YNR008W
   Evidence: PMID 22345606

78. PE (1-18:0, 2-16:1) diacylglycerol (1-18:1, 2-16:1) acyltransferase, ER membrane, EC 2.3.1.158
   diglyceride (1-18:1, 2-16:1) + phosphatidylethanolamine (1-18:0, 2-16:1) <=> triglyceride (1-18:1, 2-16:1, 3-16:1) + 1-acylglycerophosphoethanolamine (18:0)  (endoplasmic reticulum membrane)
   Genes: YNR008W
   Evidence: PMID 22345606

79. PE (1-18:1, 2-16:1) diacylglycerol (1-18:1, 2-16:1) acyltransferase, ER membrane, EC 2.3.1.158
   diglyceride (1-18:1, 2-16:1) + phosphatidylethanolamine (1-18:1, 2-16:1) <=> triglyceride (1-18:1, 2-16:1, 3-16:1) + 1-acylglycerophosphoethanolamine (18:1)  (endoplasmic reticulum membrane)
   Genes: YNR008W
   Evidence: PMID 22345606

80. PC (1-16:0, 2-16:1) diacylglycerol (1-18:1, 2-16:1) acyltransferase, ER membrane, EC 2.3.1.158
   diglyceride (1-18:1, 2-16:1) + phosphatidylcholine (1-16:0, 2-16:1) <=> triglyceride (1-18:1, 2-16:1, 3-16:1) + 1-acylglycerophosphocholine (16:0)  (endoplasmic reticulum membrane)
   Genes: YNR008W
   Evidence: PMID 22345606

81. PC (1-16:1, 2-16:1) diacylglycerol (1-18:1, 2-16:1) acyltransferase, ER membrane, EC 2.3.1.158
   diglyceride (1-18:1, 2-16:1) + phosphatidylcholine (1-16:1, 2-16:1) <=> triglyceride (1-18:1, 2-16:1, 3-16:1) + 1-acylglycerophosphocholine (16:1)  (endoplasmic reticulum membrane)
   Genes: YNR008W
   Evidence: PMID 22345606

82. PC (1-18:0, 2-16:1) diacylglycerol (1-18:1, 2-16:1) acyltransferase, ER membrane, EC 2.3.1.158
   diglyceride (1-18:1, 2-16:1) + phosphatidylcholine (1-18:0, 2-16:1) <=> triglyceride (1-18:1, 2-16:1, 3-16:1) + 1-acylglycerophosphocholine (18:0)  (endoplasmic reticulum membrane)
   Genes: YNR008W
   Evidence: PMID 22345606

83. PC (1-18:0, 2-18:1) diacylglycerol (1-18:1, 2-16:1) acyltransferase, ER membrane, EC 2.3.1.158
   diglyceride (1-18:1, 2-16:1) + phosphatidylcholine (1-18:0, 2-18:1) <=> triglyceride (1-18:1, 2-16:1, 3-18:1) + 1-acylglycerophosphocholine (18:0)  (endoplasmic reticulum membrane)
   Genes: YNR008W
   Evidence: PMID 22345606

84. PE (1-16:0, 2-18:1) diacylglycerol (1-18:1, 2-16:1) acyltransferase, ER membrane, EC 2.3.1.158
   diglyceride (1-18:1, 2-16:1) + phosphatidylethanolamine (1-16:0, 2-18:1) <=> triglyceride (1-18:1, 2-16:1, 3-18:1) + 1-acylglycerophosphoethanolamine (16:0)  (endoplasmic reticulum membrane)
   Genes: YNR008W
   Evidence: PMID 22345606

85. PE (1-16:1, 2-18:1) diacylglycerol (1-18:1, 2-16:1) acyltransferase, ER membrane, EC 2.3.1.158
   diglyceride (1-18:1, 2-16:1) + phosphatidylethanolamine (1-16:1, 2-18:1) <=> triglyceride (1-18:1, 2-16:1, 3-18:1) + 1-acylglycerophosphoethanolamine (16:1)  (endoplasmic reticulum membrane)
   Genes: YNR008W
   Evidence: PMID 22345606

86. PE (1-18:0, 2-18:1) diacylglycerol (1-18:1, 2-16:1) acyltransferase, ER membrane, EC 2.3.1.158
   diglyceride (1-18:1, 2-16:1) + phosphatidylethanolamine (1-18:0, 2-18:1) <=> triglyceride (1-18:1, 2-16:1, 3-18:1) + 1-acylglycerophosphoethanolamine (18:0)  (endoplasmic reticulum membrane)
   Genes: YNR008W
   Evidence: PMID 22345606

87. PE (1-18:1, 2-18:1) diacylglycerol (1-18:1, 2-16:1) acyltransferase, ER membrane, EC 2.3.1.158
   diglyceride (1-18:1, 2-16:1) + phosphatidylethanolamine (1-18:1, 2-18:1) <=> triglyceride (1-18:1, 2-16:1, 3-18:1) + 1-acylglycerophosphoethanolamine (18:1)  (endoplasmic reticulum membrane)
   Genes: YNR008W
   Evidence: PMID 22345606

88. PC (1-16:0, 2-18:1) diacylglycerol (1-18:1, 2-16:1) acyltransferase, ER membrane, EC 2.3.1.158
   diglyceride (1-18:1, 2-16:1) + phosphatidylcholine (1-16:0, 2-18:1) <=> triglyceride (1-18:1, 2-16:1, 3-18:1) + 1-acylglycerophosphocholine (16:0)  (endoplasmic reticulum membrane)
   Genes: YNR008W
   Evidence: PMID 22345606

89. PC (1-16:1, 2-18:1) diacylglycerol (1-18:1, 2-16:1) acyltransferase, ER membrane, EC 2.3.1.158
   diglyceride (1-18:1, 2-16:1) + phosphatidylcholine (1-16:1, 2-18:1) <=> triglyceride (1-18:1, 2-16:1, 3-18:1) + 1-acylglycerophosphocholine (16:1)  (endoplasmic reticulum membrane)
   Genes: YNR008W
   Evidence: PMID 22345606

90. PC (1-18:1, 2-18:1) diacylglycerol (1-18:1, 2-16:1) acyltransferase, ER membrane, EC 2.3.1.158
   diglyceride (1-18:1, 2-16:1) + phosphatidylcholine (1-18:1, 2-18:1) <=> triglyceride (1-18:1, 2-16:1, 3-18:1) + 1-acylglycerophosphocholine (18:1)  (endoplasmic reticulum membrane)
   Genes: YNR008W
   Evidence: PMID 22345606

91. PC (1-18:1, 2-18:1) diacylglycerol (1-16:0, 2-18:1) acyltransferase, ER membrane, EC 2.3.1.158
   diglyceride (1-16:0, 2-18:1) + phosphatidylcholine (1-18:1, 2-18:1) <=> triglyceride (1-16:0, 2-18:1, 3-18:1) + 1-acylglycerophosphocholine (18:1)  (endoplasmic reticulum membrane)
   Genes: YNR008W
   Evidence: PMID 22345606

92. PE (1-16:0, 2-18:1) diacylglycerol (1-16:0, 2-18:1) acyltransferase, ER membrane, EC 2.3.1.158
   diglyceride (1-16:0, 2-18:1) + phosphatidylethanolamine (1-16:0, 2-18:1) <=> triglyceride (1-16:0, 2-18:1, 3-18:1) + 1-acylglycerophosphoethanolamine (16:0)  (endoplasmic reticulum membrane)
   Genes: YNR008W
   Evidence: PMID 22345606

93. PE (1-16:1, 2-18:1) diacylglycerol (1-16:0, 2-18:1) acyltransferase, ER membrane, EC 2.3.1.158
   diglyceride (1-16:0, 2-18:1) + phosphatidylethanolamine (1-16:1, 2-18:1) <=> triglyceride (1-16:0, 2-18:1, 3-18:1) + 1-acylglycerophosphoethanolamine (16:1)  (endoplasmic reticulum membrane)
   Genes: YNR008W
   Evidence: PMID 22345606

94. PE (1-18:0, 2-18:1) diacylglycerol (1-16:0, 2-18:1) acyltransferase, ER membrane, EC 2.3.1.158
   diglyceride (1-16:0, 2-18:1) + phosphatidylethanolamine (1-18:0, 2-18:1) <=> triglyceride (1-16:0, 2-18:1, 3-18:1) + 1-acylglycerophosphoethanolamine (18:0)  (endoplasmic reticulum membrane)
   Genes: YNR008W
   Evidence: PMID 22345606

95. PE (1-18:1, 2-18:1) diacylglycerol (1-16:0, 2-18:1) acyltransferase, ER membrane, EC 2.3.1.158
   diglyceride (1-16:0, 2-18:1) + phosphatidylethanolamine (1-18:1, 2-18:1) <=> triglyceride (1-16:0, 2-18:1, 3-18:1) + 1-acylglycerophosphoethanolamine (18:1)  (endoplasmic reticulum membrane)
   Genes: YNR008W
   Evidence: PMID 22345606

96. PC (1-16:0, 2-18:1) diacylglycerol (1-16:0, 2-18:1) acyltransferase, ER membrane, EC 2.3.1.158
   diglyceride (1-16:0, 2-18:1) + phosphatidylcholine (1-16:0, 2-18:1) <=> triglyceride (1-16:0, 2-18:1, 3-18:1) + 1-acylglycerophosphocholine (16:0)  (endoplasmic reticulum membrane)
   Genes: YNR008W
   Evidence: PMID 22345606

97. PC (1-16:1, 2-18:1) diacylglycerol (1-16:0, 2-18:1) acyltransferase, ER membrane, EC 2.3.1.158
   diglyceride (1-16:0, 2-18:1) + phosphatidylcholine (1-16:1, 2-18:1) <=> triglyceride (1-16:0, 2-18:1, 3-18:1) + 1-acylglycerophosphocholine (16:1)  (endoplasmic reticulum membrane)
   Genes: YNR008W
   Evidence: PMID 22345606

98. PC (1-18:0, 2-18:1) diacylglycerol (1-16:0, 2-18:1) acyltransferase, ER membrane, EC 2.3.1.158
   diglyceride (1-16:0, 2-18:1) + phosphatidylcholine (1-18:0, 2-18:1) <=> triglyceride (1-16:0, 2-18:1, 3-18:1) + 1-acylglycerophosphocholine (18:0)  (endoplasmic reticulum membrane)
   Genes: YNR008W
   Evidence: PMID 22345606

99. PC (1-18:0, 2-16:1) diacylglycerol (1-16:1, 2-18:1) acyltransferase, ER membrane, EC 2.3.1.158
   diglyceride (1-16:1, 2-18:1) + phosphatidylcholine (1-18:0, 2-16:1) <=> triglyceride (1-16:1, 2-18:1, 3-16:1) + 1-acylglycerophosphocholine (18:0)  (endoplasmic reticulum membrane)
   Genes: YNR008W
   Evidence: PMID 22345606

Subsystem: Glycerolipid metabolism